Coenzyme metabolism > chlorophyll metabolism > chlorophyll biosynthesis
Cenchrus purpureus, MapMan bin assignment (PLAZA 5.0)

Identifier: 7.13.1
Parent bin: Coenzyme metabolism > chlorophyll metabolism
Child terms with annotated genes: Coenzyme metabolism > chlorophyll metabolism > chlorophyll biosynthesis > magnesium-chelatase complex (10); Coenzyme metabolism > chlorophyll metabolism > chlorophyll biosynthesis > Mg-protoporphyrin IX O-methyltransferase (CHLM) (2); Coenzyme metabolism > chlorophyll metabolism > chlorophyll biosynthesis > Mg-protoporphyrin IX monomethylester cyclase complex (4); Coenzyme metabolism > chlorophyll metabolism > chlorophyll biosynthesis > protochlorophyllide oxidoreductase (POR) activities (12); Coenzyme metabolism > chlorophyll metabolism > chlorophyll biosynthesis > chlorophyll synthase (CHLG) (2); Coenzyme metabolism > chlorophyll metabolism > chlorophyll biosynthesis > chlorophyllide a oxygenase (CAO) (2); Coenzyme metabolism > chlorophyll metabolism > chlorophyll biosynthesis > divinyl chlorophyllide-a 8-vinyl-reductase (DVR) (2); Coenzyme metabolism > chlorophyll metabolism > chlorophyll biosynthesis > de novo phytyl-diphosphate biosynthesis (2)

Coenzyme metabolism > chlorophyll metabolism > chlorophyll biosynthesis > magnesium-chelatase complex (10):
- GWHGAORA020213
- GWHGAORA040080
- GWHGAORA020196
- GWHGAORA011693
- GWHGAORA055165
- GWHGAORA021655
- GWHGAORA050427
- GWHGAORA062849
- GWHGAORA042318
- GWHGAORA005334

Coenzyme metabolism > chlorophyll metabolism > chlorophyll biosynthesis > Mg-protoporphyrin IX O-methyltransferase (CHLM) (2):
GWHGAORA050812, GWHGAORA053790

Coenzyme metabolism > chlorophyll metabolism > chlorophyll biosynthesis > Mg-protoporphyrin IX monomethylester cyclase complex (4):
GWHGAORA027404 GWHGAORA032996 GWHGAORA041993 GWHGAORA055839

Coenzyme metabolism > chlorophyll metabolism > chlorophyll biosynthesis > protochlorophyllide oxidoreductase (POR) activities (12):
GWHGAORA002249, GWHGAORA008238, GWHGAORA015595, GWHGAORA018461, GWHGAORA018470, GWHGAORA020730, GWHGAORA025439, GWHGAORA036355, GWHGAORA052148, GWHGAORA058572, GWHGAORA063632, GWHGAORA064626

Coenzyme metabolism > chlorophyll metabolism > chlorophyll biosynthesis > chlorophyll synthase (CHLG) (2):
GWHGAORA046291, GWHGAORA030085

Coenzyme metabolism > chlorophyll metabolism > chlorophyll biosynthesis > chlorophyllide a oxygenase (CAO) (2):
- GWHGAORA023819
- GWHGAORA059250

Coenzyme metabolism > chlorophyll metabolism > chlorophyll biosynthesis > divinyl chlorophyllide-a 8-vinyl-reductase (DVR) (2):
- GWHGAORA027546
- GWHGAORA055973

Coenzyme metabolism > chlorophyll metabolism > chlorophyll biosynthesis > de novo phytyl-diphosphate biosynthesis (2):
- GWHGAORA025253
- GWHGAORA060719
